A KEGG organism pathway
Organism: Sodalis glossinidius (Prokaryotes > Bacteria > Enterobacteria > Sodalis)
Genes are placed on KEGG's reference pathway by orthology. The organism may not use every step.

[Reaction sequence 1]
Step 1: L-Arginine => Agmatine. L-Arginine <=> Agmatine + CO2 (R00566, EC 4.1.1.19). Catalysed by arginine decarboxylase: SG2018.
Step 2: Agmatine => Putrescine. Agmatine + H2O <=> Putrescine + Urea (R01157, EC 3.5.3.11). Catalysed by agmatinase: SG2017.
Step 3: New starting compound: S-Adenosyl-L-methionine => S-Adenosylmethioninamine. S-Adenosyl-L-methionine + H+ <=> S-Adenosylmethioninamine + CO2 (R00178, EC 4.1.1.50). Catalysed by S-adenosylmethionine decarboxylase: SG0478.
Step 4: S-Adenosylmethioninamine + Putrescine => Spermidine. S-Adenosylmethioninamine + Putrescine <=> 5'-Methylthioadenosine + Spermidine (R01920, EC 2.5.1.16). Catalysed by spermidine synthase: SG0479.

[Reaction sequence 2]
Step 1: L-Glutamate => L-Glutamyl 5-phosphate. ATP + L-Glutamate <=> ADP + L-Glutamyl 5-phosphate (R00239, EC 2.7.2.11). Catalysed by glutamate 5-kinase: SG0600.
Step 2: L-Glutamyl 5-phosphate => L-Glutamate 5-semialdehyde. L-Glutamate 5-semialdehyde + Orthophosphate + NADP+ <=> L-Glutamyl 5-phosphate + NADPH + H+ (R03313, EC 1.2.1.41). Catalysed by glutamate-5-semialdehyde dehydrogenase: SG0601.
Step 3: L-Glutamate 5-semialdehyde <=> (S)-1-Pyrroline-5-carboxylate. L-Glutamate 5-semialdehyde <=> (S)-1-Pyrroline-5-carboxylate + H2O (R03314). Non-enzymatic.
Step 4: (S)-1-Pyrroline-5-carboxylate <=> L-Proline. L-Proline + NADP+ <=> (S)-1-Pyrroline-5-carboxylate + NADPH + H+ (R01251, EC 1.5.1.2). Catalysed by pyrroline-5-carboxylate reductase: SG2028.

[Reaction sequence 3]
Step 1: L-Proline => (S)-1-Pyrroline-5-carboxylate. L-Proline + Quinone <=> (S)-1-Pyrroline-5-carboxylate + Hydroquinone (R01253, EC 1.5.5.2). Catalysed by RHH-type transcriptional regulator, proline utilization regulon repressor / proline dehydrogenase / delta 1-pyrroline-5-carboxylate dehydrogenase: SG1243.
Step 2: (S)-1-Pyrroline-5-carboxylate <=> L-Glutamate 5-semialdehyde. L-Glutamate 5-semialdehyde <=> (S)-1-Pyrroline-5-carboxylate + H2O (R03314). Non-enzymatic.
Step 3: L-Glutamate 5-semialdehyde => L-Glutamate. L-Glutamate 5-semialdehyde + NADP+ + H2O <=> L-Glutamate + NADPH + H+ (R13148, EC 1.2.1.88). Catalysed by RHH-type transcriptional regulator, proline utilization regulon repressor / proline dehydrogenase / delta 1-pyrroline-5-carboxylate dehydrogenase: SG1243.

[Further reactions]
* (S)-1-Pyrroline-5-carboxylate <=> L-Proline. L-Proline + NAD+ <=> (S)-1-Pyrroline-5-carboxylate + NADH + H+ (R01248, EC 1.5.1.2). Catalysed by pyrroline-5-carboxylate reductase: SG2028.
* Putrescine => N-Acetylputrescine. Acetyl-CoA + Putrescine <=> CoA + N-Acetylputrescine (R01154, EC 2.3.1.57). Catalysed by diamine N-acetyltransferase: SG1899.
* L-Glutamate 5-semialdehyde => L-Glutamate. L-Glutamate 5-semialdehyde + NAD+ + H2O <=> L-Glutamate + NADH + H+ (R00245, EC 1.2.1.88). Catalysed by RHH-type transcriptional regulator, proline utilization regulon repressor / proline dehydrogenase / delta 1-pyrroline-5-carboxylate dehydrogenase: SG1243.
* (S)-1-Pyrroline-5-carboxylate => L-Glutamate. (S)-1-Pyrroline-5-carboxylate + NAD+ + 2 H2O <=> L-Glutamate + NADH + H+ (R00707, EC 1.2.1.88). Catalysed by RHH-type transcriptional regulator, proline utilization regulon repressor / proline dehydrogenase / delta 1-pyrroline-5-carboxylate dehydrogenase: SG1243.
* L-1-Pyrroline-3-hydroxy-5-carboxylate => Hydroxyproline. Hydroxyproline + NAD+ <=> L-1-Pyrroline-3-hydroxy-5-carboxylate + NADH + H+ (R03291, EC 1.5.1.2). Catalysed by pyrroline-5-carboxylate reductase: SG2028.
* L-1-Pyrroline-3-hydroxy-5-carboxylate => Hydroxyproline. Hydroxyproline + NADP+ <=> L-1-Pyrroline-3-hydroxy-5-carboxylate + NADPH + H+ (R03293, EC 1.5.1.2). Catalysed by pyrroline-5-carboxylate reductase: SG2028.
* L-4-Hydroxyglutamate semialdehyde => L-erythro-4-Hydroxyglutamate. L-erythro-4-Hydroxyglutamate + NADH + H+ <=> L-4-Hydroxyglutamate semialdehyde + NAD+ + H2O (R05051, EC 1.2.1.88). Catalysed by RHH-type transcriptional regulator, proline utilization regulon repressor / proline dehydrogenase / delta 1-pyrroline-5-carboxylate dehydrogenase: SG1243.
* L-erythro-4-Hydroxyglutamate => (4R)-4-Hydroxy-2-oxoglutarate. L-erythro-4-Hydroxyglutamate + 2-Oxoglutarate <=> (4R)-4-Hydroxy-2-oxoglutarate + L-Glutamate (R05052, EC 2.6.1.1). Catalysed by aspartate aminotransferase: SG1006.
* L-1-Pyrroline-3-hydroxy-5-carboxylate => L-erythro-4-Hydroxyglutamate. L-1-Pyrroline-3-hydroxy-5-carboxylate + NAD+ + 2 H2O <=> L-erythro-4-Hydroxyglutamate + NADH + H+ (R04444, EC 1.2.1.88). Catalysed by RHH-type transcriptional regulator, proline utilization regulon repressor / proline dehydrogenase / delta 1-pyrroline-5-carboxylate dehydrogenase: SG1243.
* L-1-Pyrroline-3-hydroxy-5-carboxylate => L-erythro-4-Hydroxyglutamate. L-1-Pyrroline-3-hydroxy-5-carboxylate + NADP+ + 2 H2O <=> L-erythro-4-Hydroxyglutamate + NADPH + H+ (R04445, EC 1.2.1.88). Catalysed by RHH-type transcriptional regulator, proline utilization regulon repressor / proline dehydrogenase / delta 1-pyrroline-5-carboxylate dehydrogenase: SG1243.

The pathway described above: Arginine and proline metabolism - Sodalis glossinidius
KEGG pathway sgl00330
Class: Metabolism > Amino acid metabolism

[Modules complete in this genome]
* Polyamine biosynthesis, arginine => agmatine => putrescine => spermidine (M00133)
* Proline biosynthesis, glutamate => proline (M00015)
* Proline degradation, proline => glutamate (M00970)
